Clusters of the STRING functional association network
Organism: Helianthus annuus
Each line gives the genes, then the name.

A0A251RX98, A0A251RYX5, A0A251S3Y4, A0A251SC57, A0A251SEM0, BUD20, A0A251SHR0, A0A251T603, EBP1, NMD3, A0A251UZX8, A0A251V6G1, EIF6-2 -> Mixed, incl. NMD3 family , and Zinc finger protein 622/Rei1/Reh1
A0A251RYL1, A0A251SRC9, A0A251ST65, A0A251T549, WEB1, A0A251U2P5, A0A251U3P6, RIP3, A0A251UWJ8, A0A251V8B1, A0A251VAI2, A0A251VF90 -> Weak chloroplast movement under blue light, and Interactor of constitutive active ROPs
A0A251SRC9, A0A251T549, A0A251U3P6, A0A251V8B1, A0A251VF90 -> Mixed, incl. Regulation of double-strand break repair via homologous recombination, and Interactor of constitutive active ROPs
A0A251RZK2, A0A251SP31, A0A251T5X9, PMI15, A0A251T871, A0A251THN9, A0A251ULL1, A0A251UPN1 -> Mixed, incl. WEB family, and Uncharacterized protein At4g38062-like
EBP1, NMD3, A0A251UZX8, A0A251V6G1, EIF6-2 -> Mixed, incl. PA2G4 family, and Translation initiation factor 6
MFP1, A0A251SYQ4, A0A251TS09, MFP1-2, A0A251V7S4 -> Regulation of starch biosynthetic process, and Cysteine peptidase, cysteine active site
TBL33, Phox1, A0A251S8T3, A0A251SB42, A0A251SBV5, A0A251SJF0, ESK1, FLA17, A0A251SLK8, A0A251SS44, A0A251T3T4, A0A251TAE5, A0A251TAI2, A0A251TCU2, A0A251TJ08, A0A251TPP8, A0A251TU10, A0A251TUN3, A0A251TUW8, GDL54, LYM1, A0A251U4Q2, A0A251UDB9, A0A251UEU6, A0A251UG79, A0A251UGC0, A0A251UJY7, A0A251URL2, A0A251URV0, A0A251UVN0, A0A251VA53, A0A251VHH3, A0A251VJZ7 -> Mixed, incl. Protein PHOX1-4, and Fasciclin-like arabinogalactan protein 15/16/17/18
A0A251SB42, ESK1, FLA17, A0A251SLK8, A0A251T3T4, A0A251TAI2, A0A251TCU2, A0A251TJ08, A0A251TU10, GDL54, LYM1, A0A251UDB9, A0A251UEU6, A0A251UGC0, A0A251UJY7, A0A251UVN0, A0A251VHH3 -> Mixed, incl. Fasciclin-like arabinogalactan protein 15/16/17/18, and Fasciclin-like arabinogalactan protein, group A
A0A251SB42, A0A251T3T4, A0A251TAI2, LYM1, A0A251UVN0, A0A251VHH3 -> Mixed, incl. Peptidoglycan binding, and Fasciclin-like arabinogalactan protein 15/16/17/18
A0A251SLK8, A0A251UDB9, A0A251UEU6, A0A251UGC0, A0A251UJY7 -> Response to freezing, and Regulation of cell size
TBL33, Phox1, A0A251S8T3, A0A251SBV5, A0A251SJF0, A0A251SS44, A0A251TAE5, A0A251TPP8, A0A251TUN3, A0A251TUW8, A0A251U4Q2, A0A251UG79, A0A251URL2, A0A251URV0, A0A251VA53, A0A251VJZ7 -> Mixed, incl. Protein PHOX1-4, and E3 ubiquitin-protein ligase PUB22/23/24-like
TBL33, Phox1, A0A251S8T3, A0A251SJF0, A0A251TUW8, A0A251U4Q2, A0A251UG79, A0A251URV0, A0A251VA53, A0A251VJZ7 -> Mixed, incl. Protein PHOX1-4, and E3 ubiquitin-protein ligase PUB22/23/24-like
A0A251S8T3, A0A251TUW8, A0A251U4Q2, A0A251URV0, A0A251VA53 -> Protein PHOX1-4, and PMR5 N terminal Domain
A0A1Y3BYM6, A0A251RMH3, A0A251RML6, A0A251S2T1, A0A251S3T9, A0A251S4S8, A0A251S4W1, A0A251S905, A0A251SA10, A0A251SCX8, A0A251SGB0, A0A251SMI7, A0A251SQ73, A0A251SSX3, A0A251STT0, A0A251STY6, A0A251SUF0, A0A251SUW1, A0A251SV27, A0A251T346, A0A251T5H3, A0A251T745, A0A251T7J3, A0A251T825, A0A251T8S2, A0A251T9R5, A0A251TP53, A0A251TX04, A0A251TYF2, A0A251U009, A0A251U9I1, A0A251UAV4, A0A251UDP6, IDN2, A0A251UDU2, A0A251UEE3, A0A251UEM6, A0A251UF30, A0A251UF32, A0A251UFC5, A0A251UJ93, A0A251UJG3, A0A251UQ44, A0A251UWW2, KAT1, A0A251V8U7, A0A251V917, A0A251VEL8, A0A251VPL5, IQD13, A0A251VRM6 -> Mixed, incl. Putative nucleotide-diphospho-sugar transferase At1g28695/At4g15970-like, and Peptidase M8, leishmanolysin
A0A1Y3BYM6, A0A251RMH3, A0A251RML6, A0A251S2T1, A0A251S3T9, A0A251S4S8, A0A251S4W1, A0A251SCX8, A0A251SMI7, A0A251SQ73, A0A251SSX3, A0A251STT0, A0A251STY6, A0A251SUF0, A0A251SUW1, A0A251SV27, A0A251T346, A0A251T5H3, A0A251T745, A0A251T7J3, A0A251T8S2, A0A251T9R5, A0A251TP53, A0A251TX04, A0A251TYF2, A0A251U009, A0A251UDP6, IDN2, A0A251UDU2, A0A251UEE3, A0A251UEM6, A0A251UF30, A0A251UF32, A0A251UJ93, A0A251UJG3, A0A251UQ44, A0A251UWW2, A0A251V8U7, A0A251V917, A0A251VEL8, A0A251VPL5, A0A251VRM6 -> Mixed, incl. Putative nucleotide-diphospho-sugar transferase At1g28695/At4g15970-like, and Peptidase M8, leishmanolysin
A0A1Y3BYM6, A0A251RMH3, A0A251RML6, A0A251S2T1, A0A251S3T9, A0A251S4S8, A0A251S4W1, A0A251SCX8, A0A251SQ73, A0A251SSX3, A0A251STT0, A0A251STY6, A0A251SUF0, A0A251SUW1, A0A251SV27, A0A251T346, A0A251T5H3, A0A251T745, A0A251T9R5, A0A251TP53, A0A251TX04, A0A251TYF2, A0A251U009, A0A251UDP6, IDN2, A0A251UDU2, A0A251UEE3, A0A251UF30, A0A251UJ93, A0A251UJG3, A0A251UQ44, A0A251UWW2, A0A251V8U7, A0A251V917, A0A251VEL8, A0A251VPL5, A0A251VRM6 -> Mixed, incl. Putative nucleotide-diphospho-sugar transferase At1g28695/At4g15970-like, and Peptidase M8, leishmanolysin
A0A1Y3BYM6, A0A251RML6, A0A251S2T1, A0A251S3T9, A0A251S4S8, A0A251S4W1, A0A251SCX8, A0A251SQ73, A0A251SSX3, A0A251STT0, A0A251STY6, A0A251SUF0, A0A251SUW1, A0A251SV27, A0A251T346, A0A251T5H3, A0A251T745, A0A251T9R5, A0A251TP53, A0A251TX04, A0A251TYF2, A0A251U009, IDN2, A0A251UJ93, A0A251UJG3, A0A251UQ44, A0A251UWW2, A0A251V8U7, A0A251V917, A0A251VPL5 -> Mixed, incl. Putative nucleotide-diphospho-sugar transferase At1g28695/At4g15970-like, and Peptidase M8, leishmanolysin
A0A1Y3BYM6, A0A251RML6, A0A251S3T9, A0A251S4S8, A0A251S4W1, A0A251SQ73, A0A251SSX3, A0A251STT0, A0A251STY6, A0A251SUF0, A0A251SUW1, A0A251SV27, A0A251T5H3, A0A251T9R5, A0A251TP53, A0A251TYF2, A0A251U009, IDN2, A0A251UJ93, A0A251V8U7, A0A251V917, A0A251VPL5 -> Mixed, incl. Putative nucleotide-diphospho-sugar transferase At1g28695/At4g15970-like, and Zinc finger-XS domain
A0A251RML6, A0A251S3T9, A0A251S4S8, A0A251S4W1, A0A251SQ73, A0A251SUW1, A0A251SV27, A0A251T9R5, A0A251TP53, A0A251U009, IDN2, A0A251UJ93, A0A251VPL5 -> Mixed, incl. Zinc finger-XS domain, and Putative nucleotide-diphospho-sugar transferase At1g28695/At4g15970-like
A0A251S4W1, A0A251SQ73, A0A251SUW1, A0A251U009, A0A251UJ93 -> Mixed, incl. Methyltransferase FkbM domain, and Zinc finger-XS domain
A0A251S3T9, A0A251S4S8, A0A251TP53, IDN2, A0A251VPL5 -> Regulation of double-strand break repair via homologous recombination, and Filament-like plant protein
A0A251SSX3, A0A251STT0, A0A251SUF0, A0A251T5H3, A0A251TYF2, A0A251V917 -> Mixed, incl. Leishmanolysin, and Putative nucleotide-diphospho-sugar transferase At1g28695/At4g15970-like
A0A251S905, A0A251SA10, A0A251SGB0, A0A251T825, A0A251U9I1, A0A251UAV4, KAT1, IQD13 -> Choline transport, and Potassium channel KAT/AKT
A0A251RVB9, A0A251RY28, A0A251S5F4, A0A251S8K2, A0A251SF28, A0A251SX41, A0A251T5N0, A0A251T5U8, A0A251TGG7, A0A251TY24, A0A251UC28, A0A251UMY5, A0A251UY50, A0A251V0V6, A0A251V913 -> Mixed, incl. Karyogamy, and Nicotianamine synthase protein
A0A251RVB9, A0A251RY28, A0A251S8K2, A0A251SF28, A0A251TGG7, A0A251TY24, A0A251UC28, A0A251UMY5, A0A251V0V6, A0A251V913 -> Mixed, incl. Karyogamy, and Tetratricopeptide repeat
A0A251RY28, A0A251S8K2, A0A251SF28, A0A251UC28, A0A251V0V6 -> Karyogamy, and Protein tyrosine phosphatase activity
MEE62, A0A251S9H4, A0A251SF68, A0A251SI84, A0A251SKE0, A0A251SNB4, A0A251SPV9, A0A251SUD2, A0A251SX89, A0A251SYV3, A0A251SZS2, A0A251T5X3, A0A251T771, A0A251TA40, A0A251TAF7, A0A251TFQ3, A0A251TN37, A0A251TPB8, A0A251TPC0, A0A251TTA0, A0A251TZ36, A0A251U2B1, A0A251U2F7, CVP2, A0A251UPV4, A0A251UWS5, A0A251UYT8, A0A251V718, A0A251V8N9, A0A251V8X6, A0A251V9A5, A0A251VAE0, A0A251VBS0, A0A251VGC9, A0A251VNP2 -> Mixed, incl. Inositol polyphosphate 5-phosphatase, plant, and Mitochondrial carrier protein
MEE62, A0A251S9H4, A0A251SF68, A0A251SI84, A0A251SKE0, A0A251SNB4, A0A251SZS2, A0A251T771, A0A251TA40, A0A251TAF7, A0A251TFQ3, A0A251TN37, A0A251TPC0, A0A251TZ36, A0A251U2B1, A0A251U2F7, CVP2, A0A251UYT8, A0A251V8X6, A0A251VBS0, A0A251VGC9 -> Inositol polyphosphate-related phosphatase, and Mitochondrial carrier protein
MEE62, A0A251SNB4, A0A251SZS2, A0A251T771, A0A251TAF7, A0A251TN37, A0A251TPC0, A0A251U2B1, A0A251U2F7, CVP2, A0A251UYT8, A0A251V8X6, A0A251VBS0 -> Mixed, incl. Inositol polyphosphate-related phosphatase, and Positive regulation of growth rate
MEE62, A0A251SNB4, A0A251TN37, A0A251TPC0, A0A251U2B1 -> Mitochondrial carrier protein, and Response to insect
A0A251TAF7, A0A251U2F7, CVP2, A0A251UYT8, A0A251VBS0 -> Inositol polyphosphate-related phosphatase, and Positive regulation of growth rate
A0A251S9H4, A0A251SI84, A0A251SKE0, A0A251TZ36, A0A251VGC9 -> Inositol polyphosphate-related phosphatase, and Extracellular matrix
A0A251SPV9, A0A251SX89, A0A251T5X3, A0A251TTA0, A0A251UPV4, A0A251UWS5, A0A251V718, A0A251V8N9, A0A251V9A5, A0A251VNP2 -> Mixed, incl. Coenzyme A transport, and Inositol polyphosphate 5-phosphatase, plant
A0A251SPV9, A0A251T5X3, A0A251TTA0, A0A251V8N9, A0A251VNP2 -> Mixed, incl. Coenzyme A transport, and Inositol polyphosphate 5-phosphatase, plant
A0A251RSZ0, A0A251RYP7, A0A251S4D3, A0A251S4F0, A0A251S5P4, A0A251S923, A0A251SKL6, A0A251SM29, GDC, A0A251T894, A0A251TAU4, A0A251TAY6, A0A251TEL0, A0A251TI00, A0A251TI29, A0A251TJL5, A0A251TQC5, A0A251TRW3, A0A251TZN7, A0A251UA05, A0A251UB14, A0A251UH70, A0A251UJ22, A0A251UVG3, A0A251VIA8, A0A251VQQ1, A0A251VS15 -> Mostly uncharacterized, incl. Coenzyme A transport, and ZNRF4 /RNF13/RNF167, PA domain
A0A251RSZ0, A0A251S4F0, A0A251S5P4, A0A251SKL6, A0A251SM29, GDC, A0A251T894, A0A251TEL0, A0A251TI00, A0A251TI29, A0A251TJL5, A0A251TQC5, A0A251TRW3, A0A251UH70, A0A251UJ22, A0A251UVG3, A0A251VIA8, A0A251VQQ1, A0A251VS15 -> Mixed, incl. Coenzyme A transport, and Protein of unknown function (DUF3522)
A0A251RSZ0, A0A251S4F0, A0A251S5P4, A0A251SKL6, A0A251TEL0, A0A251TI00, A0A251TI29, A0A251TJL5, A0A251UJ22, A0A251VIA8, A0A251VS15 -> Mixed, incl. Protein of unknown function (DUF3522), and Get1 family
A0A251RSZ0, A0A251S4F0, A0A251S5P4, A0A251TEL0, A0A251UJ22, A0A251VIA8 -> Mixed, incl. Protein of unknown function (DUF3522), and Get1 family
A0A251SKL6, A0A251TI00, A0A251TI29, A0A251TJL5, A0A251VS15 -> Protein of unknown function DUF674, and Malectin-like domain
A0A251SM29, GDC, A0A251T894, A0A251UH70, A0A251UVG3, A0A251VQQ1 -> Mixed, incl. Coenzyme A transport, and Zinc-ribbon
